Glyoxylate and dicarboxylate metabolism in bacterium A52C2
Subsystem of EMBL GEMs bacterium A52C2, a genome-scale metabolic model of bacterium A52C2. It holds 4 reactions and 3 genes.
The model file names no subsystems; reactions are grouped by the subsystem or pathway that their identifiers have in BiGG, VMH, KEGG or MetaCyc, so a group may be only a fragment of its pathway.

reaction | equation | compartment | EC | gene rule | PMID
Glycolate oxidase | Glycolate + O2 => Glyoxylate + Hydrogen peroxide | cytosol | 1.1.3.15 | WP_092499526.1 | -
Glyoxylate oxidase | Glyoxylate + H2O + NAD+ => 2 H+ + NADH + Oxalate | cytosol | - | WP_092495856.1 | -
Serine-glyoxilate aminotransferase | Glyoxylate + L-Serine <=> Glycine + Hydroxypyruvate | cytosol | 2.6.1.45 | - | -
Glycine oxidase | Glycine + H2O + O2 => Glyoxylate + Hydrogen peroxide + Ammonium | cytosol | 1.4.3.19, 1.4.3.3 | WP_092495704.1 | -

Genes: WP_092495856.1, WP_092499526.1, WP_092495704.1